A KEGG organism pathway
Organism: Globicatella sanguinis (Prokaryotes > Bacteria > Bacilli > Globicatella)
Projected from a reference pathway through KEGG orthologs, so not all of it need apply to this organism.
Only part of this genome's gene assignments is listed here.

[Reactions]
- D-Xylulose <=> D-Xylulose 5-phosphate. ATP + D-Xylulose <=> ADP + D-Xylulose 5-phosphate (R01639, EC 2.7.1.17). Catalysed by xylulokinase: xylB (CYJ72_006120).
- D-Glucose 1-phosphate => UDP-glucose. UTP + D-Glucose 1-phosphate <=> Diphosphate + UDP-glucose (R00289, EC 2.7.7.9). Catalysed by UTP--glucose-1-phosphate uridylyltransferase: CYJ72_006635, galU (CYJ72_009740), galU (CYJ72_011330).
- D-Glucuronate <=> D-Fructuronate (R01482, EC 5.3.1.12). Catalysed by glucuronate isomerase: uxaC (CYJ72_000755).
- D-Galacturonate <=> D-Tagaturonate (R01983, EC 5.3.1.12). Catalysed by glucuronate isomerase: uxaC.
- L-Xylulose <=> L-Xylulose 1-phosphate. ATP + L-Xylulose <=> ADP + L-Xylulose 1-phosphate (R01902, EC 2.7.1.5). Catalysed by rhamnulokinase: rhaB (CYJ72_000990).
- L-Xylulose 1-phosphate <=> Glycerone phosphate + Glycolaldehyde (R01785, EC 4.1.2.19). Catalysed by rhamnulose-1-phosphate aldolase: rhaD (CYJ72_000980).
- D-Xylose <=> D-Xylulose (R01432, EC 5.3.1.5). Catalysed by xylose isomerase: xylA (CYJ72_006115).
- D-Ribulose 5-phosphate <=> D-Xylulose 5-phosphate (R01529, EC 5.1.3.1). Catalysed by ribulose-phosphate 3-epimerase: rpe (CYJ72_002350), rpe (CYJ72_007790).
- D-Arabinose <=> D-Ribulose (R01577, EC 5.3.1.3). Catalysed by L-fucose/D-arabinose isomerase: CYJ72_009800.
- D-Ribulose 1-phosphate <=> Glycerone phosphate + Glycolaldehyde (R12696, EC 4.1.2.17). Catalysed by L-fuculose-phosphate aldolase: CYJ72_009835.
- L-Arabinose <=> L-Ribulose (R01761, EC 5.3.1.4). Catalysed by L-arabinose isomerase: araA (CYJ72_006090).

The pathway described above: Pentose and glucuronate interconversions - Globicatella sanguinis
KEGG pathway gsg00040
Class: Metabolism > Carbohydrate metabolism
